Organism: Pseudidiomarina piscicola. Proteins placed by automatic annotation (unreviewed entries).

Member: glycine hydroxymethyltransferase (EC 2.1.2.1). Genes: glyA (PSI9734_00225, A0A6S6WPS6)
  (6R)-5,10-methylene-5,6,7,8-tetrahydrofolate + glycine + H2O = (6S)-5,6,7,8-tetrahydrofolate + L-serine [RHEA:15481]
Member: methylenetetrahydrofolate dehydrogenase (NADP(+)) (EC 1.5.1.5); methenyltetrahydrofolate cyclohydrolase (EC 3.5.4.9). Genes: folD (PSI9734_00116, A0A6S6WIS5)
  (6R)-5,10-methylene-5,6,7,8-tetrahydrofolate + NADP(+) = (6R)-5,10-methenyltetrahydrofolate + NADPH [RHEA:22812]
  (6R)-5,10-methenyltetrahydrofolate + H2O = (6R)-10-formyltetrahydrofolate + H(+) [RHEA:23700]

Pathway: tetrahydrofolate interconversion (one-carbon metabolism) in Pseudidiomarina piscicola.
